XMP biosynthesis via de novo pathway in Dyadobacter fermentans DSM 18053

Class: Purine metabolism. Proteins placed by automatic annotation (unreviewed entries).

Sub-pathway: XMP from IMP
Step 1 of 1: IMP dehydrogenase (EC 1.1.1.205). Genes: guaB (Dfer_4441, C6W2S9)
  IMP + NAD(+) + H2O = XMP + NADH + H(+) [RHEA:11708]
